Organism: Halobiforma lacisalsi AJ5, genome GCF_000226975.2 (Euryarchaeota); 11 of 14 orthologous groups of one pathway present.

- ArlA, Archaellin (archaeal flagellin) ArlA/FlaB (COG1681): CHINAEXTREME_RS06225 (WP_007139843.1, 214 aa), CHINAEXTREME_RS06230 (WP_007139842.1, 462 aa)
- ArlJ, Archaellum membrane component ArlJ/FlaJ (COG1955): CHINAEXTREME_RS06205 (WP_007139847.1, 575 aa), CHINAEXTREME_RS18800 (WP_029601593.1, 694 aa), CHINAEXTREME_RS19905 (WP_007140474.1, 717 aa)
- ArlH, Archaellum ATP-binding component ArlH/FlaH (COG2874): CHINAEXTREME_RS06190 (WP_007139850.1, 251 aa)
- ArlD, Archaellum component ArlD/ArlE/FlaD/FlaE (COG3351): CHINAEXTREME_RS06195 (WP_007139849.1, 838 aa), CHINAEXTREME_RS06210 (WP_007139846.1, 422 aa)
- ArlC, Archaellum component ArlC/FlaC (COG3352): CHINAEXTREME_RS06195 (WP_007139849.1, 838 aa)
- ArlF, Archaellum component ArlF, ArlF/FlaF/FlaG flagellin family (COG3353): CHINAEXTREME_RS06220 (WP_007139844.1, 164 aa)
- ArlG, Archaellum component ArlG, ArlG/FlaF/FlaG flagellin family (COG3354): CHINAEXTREME_RS06215 (WP_007139845.1, 157 aa)
- AbfR1, Transcriptional regulator of archaellar biosynthesis/biofilm formation AfbR (COG3355): CHINAEXTREME_RS01550 (WP_007142269.1, 126 aa), CHINAEXTREME_RS04170 (WP_007141215.1, 139 aa), CHINAEXTREME_RS12680 (WP_007141715.1, 233 aa), CHINAEXTREME_RS15445 (WP_007142685.1, 123 aa), CHINAEXTREME_RS18380 (WP_007140776.1, 135 aa)
- ArnR, Transcriptional regulator of archaellar expression ArnR (COG4742): CHINAEXTREME_RS07825 (WP_007140103.1, 273 aa), CHINAEXTREME_RS18095 (WP_007142601.1, 263 aa), CHINAEXTREME_RS21590 (WP_152423882.1, 255 aa), CHINAEXTREME_RS22145 (WP_238593359.1, 198 aa), CHINAEXTREME_RS22290 (WP_238593298.1, 198 aa), CHINAEXTREME_RS22415 (WP_076738703.1, 98 aa)
- CheF, Archaeal chemotaxis protein CheF (COG2469): CHINAEXTREME_RS06180 (WP_007139852.1, 298 aa), CHINAEXTREME_RS06250 (WP_007139839.1, 287 aa)
- TbsP, Regulator of haloarchaeal motility, adhesion and cell morphology (COG6084): CHINAEXTREME_RS16205 (WP_007142865.1, 272 aa)
Not found in this genome: ArlK (COG6082), ArlX (COG6090), EarA (COG3373)

Pathway or system: Archaella.
